One subsystem of EMBL GEMs Zymomonas mobilis subsp pomaceae ATCC 29192, a genome-scale metabolic model of Zymomonas mobilis subsp pomaceae ATCC 29192: 118 reactions and 90 genes.
The model file names no subsystems; reactions are grouped by the subsystem or pathway that their identifiers have in BiGG, VMH, KEGG or MetaCyc, so a group may be only a fragment of its pathway.

1. 4-amino-4-deoxychorismate synthase, EC 2.6.1.85
   Chorismate + L-Glutamine → 4-amino-4-deoxychorismate + L-Glutamate  (cytosol)
   Genes: (WP_013934264.1 and WP_013934422.1) or (WP_013934422.1 and WP_013934423.1)

2. 4-aminobenzoate synthase, EC 4.1.3.38
   4-amino-4-deoxychorismate → 4-Aminobenzoate + H+ + Pyruvate  (cytosol)
   Genes: WP_013934424.1 or WP_049778853.1

3. Dihydropteroate synthase, EC 2.5.1.15
   4-Aminobenzoate + 6-hydroxymethyl-dihydropterin pyrophosphate → Dihydropteroate + Diphosphate  (cytosol)
   Genes: WP_013933574.1

4. Dihydrofolate synthase, EC 6.3.2.17
   ATP + Dihydropteroate + L-Glutamate → ADP + 7,8-Dihydrofolate + H+ + Phosphate  (cytosol)
   Genes: WP_013933938.1

5. Dihydrofolate reductase, EC 1.5.1.3
   7,8-Dihydrofolate + H+ + NADPH ⇌ NADP+ + 5,6,7,8-Tetrahydrofolate  (cytosol)
   Genes: WP_013934165.1

6. 1-deoxy-D-xylulose 5-phosphate synthase, EC 2.2.1.7
   Glyceraldehyde 3-phosphate + H+ + Pyruvate → CO2 + 1-deoxy-D-xylulose 5-phosphate  (cytosol)
   Genes: WP_013934791.1

7. 1-deoxy-D-xylulose reductoisomerase, EC 1.1.1.267
   1-deoxy-D-xylulose 5-phosphate + H+ + NADPH → 2-C-methyl-D-erythritol 4-phosphate + NADP+  (cytosol)
   Genes: WP_013933451.1

8. 2-C-methyl-D-erythritol 4-phosphate cytidylyltransferase, EC 2.7.7.60
   2-C-methyl-D-erythritol 4-phosphate + CTP + H+ → 4-(cytidine 5'-diphospho)-2-C-methyl-D-erythritol + Diphosphate  (cytosol)
   Genes: WP_013934140.1 or WP_041581840.1

9. 4-(cytidine 5'-diphospho)-2-C-methyl-D-erythritol kinase, EC 2.7.1.148
   4-(cytidine 5'-diphospho)-2-C-methyl-D-erythritol + ATP → 2-phospho-4-(cytidine 5'-diphospho)-2-C-methyl-D-erythritol + ADP + H+  (cytosol)
   Genes: WP_013933423.1

10. 2-C-methyl-D-erythritol 2,4-cyclodiphosphate synthase, EC 4.6.1.12
   2-phospho-4-(cytidine 5'-diphospho)-2-C-methyl-D-erythritol → 2-C-methyl-D-erythritol 2,4-cyclodiphosphate + CMP  (cytosol)
   Genes: WP_041581840.1

11. 2C-methyl-D-erythritol 2,4 cyclodiphosphate dehydratase
   2-C-methyl-D-erythritol 2,4-cyclodiphosphate + NADH → 1-hydroxy-2-methyl-2-(E)-butenyl 4-diphosphate + H2O + NAD+  (cytosol)
   Genes: WP_013934283.1

12. 1-hydroxy-2-methyl-2-(E)-butenyl 4-diphosphate reductase (dmpp), EC 1.17.1.2
   H+ + 1-hydroxy-2-methyl-2-(E)-butenyl 4-diphosphate + NADH → Dimethylallyl diphosphate + H2O + NAD+  (cytosol)
   Genes: WP_013933692.1 or WP_013934611.1

13. Dimethylallyltranstransferase, EC 2.5.1.1
   Dimethylallyl diphosphate + Isopentenyl diphosphate → Geranyl diphosphate + Diphosphate  (cytosol)
   Genes: WP_013933712.1

14. Geranyltranstransferase, EC 2.5.1.10
   Geranyl diphosphate + Isopentenyl diphosphate → Farnesyl diphosphate + Diphosphate  (cytosol)
   Genes: WP_013933697.1 or WP_013933712.1

15. Octaprenyl pyrophosphate synthase, EC 2.5.1.90
   Farnesyl diphosphate + 5 Isopentenyl diphosphate → All-trans-Octaprenyl diphosphate + 5 Diphosphate  (cytosol)
   Genes: WP_013933954.1

16. 1,4-dihydroxy-2-naphthoate octaprenyltransferase
   1,4-Dihydroxy-2-naphthoate + All-trans-Octaprenyl diphosphate → 2-Demethylmenaquinone 8 + CO2 + H+ + Diphosphate  (cytosol)

17. S-adenosylmethione:2-demethylmenaquinone methyltransferase
   2-Demethylmenaquinone 8 + S-Adenosyl-L-methionine → S-Adenosyl-L-homocysteine + H+ + Menaquinone 8  (cytosol)
   Genes: WP_013933417.1

18. L-aspartate oxidase
   L-Aspartate + Menaquinone 8 → H+ + Iminoaspartate + Menaquinol 8  (cytosol)
   Genes: WP_013934347.1

19. Quinolinate synthase, EC 2.5.1.72
   Dihydroxyacetone phosphate + Iminoaspartate → 2 H2O + Phosphate + Quinolinate  (cytosol)
   Genes: WP_013934537.1

20. Nicotinate-nucleotide diphosphorylase (carboxylating), EC 2.4.2.19
   2 H+ + 5-Phospho-alpha-D-ribose 1-diphosphate + Quinolinate → CO2 + Nicotinate D-ribonucleotide + Diphosphate  (cytosol)
   Genes: WP_013934538.1 or WP_013934581.1

21. Hydroxybenzoate octaprenyltransferase, EC 2.5.1.39
   4-Hydroxybenzoate + All-trans-Octaprenyl diphosphate → 3-Octaprenyl-4-hydroxybenzoate + Diphosphate  (cytosol)
   Genes: WP_013934924.1

22. Octaprenyl-hydroxybenzoate decarboxylase, EC 4.1.1.98
   3-Octaprenyl-4-hydroxybenzoate + H+ → 2-Octaprenylphenol + CO2  (cytosol)

23. 2-Octaprenylphenol hydroxylase
   2-Octaprenylphenol + 0.5 O2 → 2-Octaprenyl-6-hydroxyphenol  (cytosol)
   Genes: WP_013933416.1

24. Undecaprenyl diphosphate synthase, EC 2.5.1, 2.5.1.31, 2.5.1.
   Farnesyl diphosphate + 8 Isopentenyl diphosphate → 8 Diphosphate + Undecaprenyl diphosphate  (cytosol)
   Genes: WP_013933449.1

25. 1-hydroxy-2-methyl-2-(E)-butenyl 4-diphosphate reductase (ipdp), EC 1.17.1.2
   H+ + 1-hydroxy-2-methyl-2-(E)-butenyl 4-diphosphate + NADH → H2O + Isopentenyl diphosphate + NAD+  (cytosol)
   Genes: WP_013933692.1 or WP_013934611.1

26. 2C-methyl-D-erythritol 2,4 cyclodiphosphate dehydratase
   2-C-methyl-D-erythritol 2,4-cyclodiphosphate + 2 Flavodoxin reduced + H+ → 2 Flavodoxin semi oxidized + 1-hydroxy-2-methyl-2-(E)-butenyl 4-diphosphate + H2O  (cytosol)
   Genes: WP_013934283.1 and WP_013934555.1

27. Pyridoxine 5'-phosphate synthase
   1-deoxy-D-xylulose 5-phosphate + NAD+ + O-Phospho-4-hydroxy-L-threonine → CO2 + H+ + 2 H2O + NADH + Pyridoxine 5'-phosphate + Phosphate  (cytosol)

28. Pyridoxine 5'-phosphate oxidase, EC 1.4.3.5
   O2 + Pyridoxine 5'-phosphate → Hydrogen peroxide + Pyridoxal 5'-phosphate  (cytosol)
   Genes: WP_013933716.1 or WP_041581831.1

29. D-alanine transaminase
   D-Alanine + Pyridoxal 5'-phosphate → Pyridoxamine 5'-phosphate + Pyruvate  (cytosol)
   Genes: WP_013933406.1

30. Pyridoxamine 5'-phosphate oxidase, EC 1.4.3.5
   H2O + O2 + Pyridoxamine 5'-phosphate → Hydrogen peroxide + Ammonium + Pyridoxal 5'-phosphate  (cytosol)
   Genes: WP_013933716.1 or WP_041581831.1

31. Alanine transaminase
   L-Alanine + Pyridoxal 5'-phosphate → Pyridoxamine 5'-phosphate + Pyruvate  (cytosol)
   Genes: WP_013933406.1

32. Thiazole phosphate synthesis
   ATP + L-Cysteine + 1-deoxy-D-xylulose 5-phosphate + L-Tyrosine → 4-Methyl-5-(2-phosphoethyl)-thiazole + L-Alanine + AMP + CO2 + H+ + H2O + Diphosphate + 4-Hydroxy-benzyl alcohol  (cytosol)
   Genes: WP_013934832.1

33. Thiamine-phosphate diphosphorylase, EC 2.5.1.3
   2-Methyl-4-amino-5-hydroxymethylpyrimidine diphosphate + 4-Methyl-5-(2-phosphoethyl)-thiazole + H+ → Diphosphate + Thiamin monophosphate  (cytosol)
   Genes: WP_013933577.1

34. Thiamine-phosphate kinase, EC 2.7.4.16
   ATP + Thiamin monophosphate → ADP + Thiamine diphosphate  (cytosol)
   Genes: WP_013934832.1

35. Gamma-glutamylcysteine synthetase, EC 6.3.2.2
   ATP + L-Cysteine + L-Glutamate → ADP + Gamma-L-Glutamyl-L-cysteine + H+ + Phosphate  (cytosol)

36. Glutathione synthetase, EC 6.3.2.3
   ATP + Gamma-L-Glutamyl-L-cysteine + Glycine → ADP + Reduced glutathione + H+ + Phosphate  (cytosol)
   Genes: WP_013934497.1

37. Formaldehyde glutathione ligase (spontaneous), EC 4.4.1.22
   Formaldehyde + Reduced glutathione ⇌ Hydroxymethylglutathione  (cytosol)
   Genes: none (spontaneous)

38. Formaldehyde dehydrogenase, EC 1.1.1, 1.1.1.284
   Hydroxymethylglutathione + NAD+ ⇌ S-Formylglutathione + H+ + NADH  (cytosol)
   Genes: WP_013934674.1

39. S-Formylglutathione hydralase, EC 3.1.2.12
   S-Formylglutathione + H2O → Formate + Reduced glutathione + H+  (cytosol)

40. Glutathione oxidoreductase, EC 1.8.1.7
   Oxidized glutathione + H+ + NADPH ⇌ 2 Reduced glutathione + NADP+  (cytosol)
   Genes: WP_013933400.1

41. Glutamyl-tRNA synthetase, EC 6.1.1.24
   ATP + L-Glutamate + TRNA (Glu) → AMP + L-Glutamyl-tRNA(Glu) + Diphosphate  (cytosol)
   Genes: WP_013933669.1 or WP_013934472.1

42. Glutamyl-tRNA reductase, EC 1.2.1.70
   L-Glutamyl-tRNA(Glu) + H+ + NADPH → L-Glutamate 1-semialdehyde + NADP+ + TRNA (Glu)  (cytosol)

43. Glutamate-1-semialdehyde aminotransferase, EC 5.4.3.8
   L-Glutamate 1-semialdehyde ⇌ 5-Amino-4-oxopentanoate  (cytosol)

44. Porphobilinogen synthase, EC 4.2.1.24
   2 5-Amino-4-oxopentanoate → H+ + 2 H2O + Porphobilinogen  (cytosol)
   Genes: WP_013934529.1

45. Hydroxymethylbilane synthase, EC 4.3.1.8
   H2O + 4 Porphobilinogen → Hydroxymethylbilane + 4 Ammonium  (cytosol)
   Genes: WP_013934508.1

46. Uroporphyrinogen-III synthase, EC 4.2.1.75
   Hydroxymethylbilane → H2O + Uroporphyrinogen III  (cytosol)
   Genes: WP_013933359.1

47. Uroporphyrinogen methyltransferase, EC 2.1.1.107
   2 S-Adenosyl-L-methionine + Uroporphyrinogen III → 2 S-Adenosyl-L-homocysteine + Dihydrosirohydrochlorin + H+  (cytosol)
   Genes: WP_013933359.1 or WP_013934375.1

48. Sirohydrochlorin dehydrogenase (NAD), EC 1.3.1.76
   Dihydrosirohydrochlorin + NAD+ → H+ + NADH + Sirohydrochlorin  (cytosol)
   Genes: WP_013934375.1

49. Sirohydrochlorin ferrochelatase, EC 4.99.1.4
   Fe2+ + Sirohydrochlorin → 3 H+ + Siroheme  (cytosol)
   Genes: WP_013934375.1

50. Uroporphyrinogen decarboxylase (uroporphyrinogen III), EC 4.1.1.37
   4 H+ + Uroporphyrinogen III → 4 CO2 + Coproporphyrinogen III  (cytosol)
   Genes: WP_013934454.1

51. Coproporphyrinogen oxidase (O2 required), EC 1.3.3.3
   Coproporphyrinogen III + 2 H+ + O2 → 2 CO2 + 2 H2O + Protoporphyrinogen IX  (cytosol)
   Genes: WP_013933621.1

52. Protoporphyrinogen oxidase (aerobic), EC 1.3.3.4
   1.5 O2 + Protoporphyrinogen IX → 3 H2O + Protoporphyrin  (cytosol)
   Genes: WP_013934455.1 or WP_013934864.1

53. Ferrochelatase, EC 4.99.1.1
   Fe2+ + Protoporphyrin → 2 H+ + Protoheme  (cytosol)
   Genes: WP_013934179.1

54. Oxygen Independent coproporphyrinogen-III oxidase, EC 1.3.99.22
   2 S-Adenosyl-L-methionine + Coproporphyrinogen III → 2 CO2 + 2 5'-Deoxyadenosine + 2 L-Methionine + Protoporphyrinogen IX  (cytosol)
   Genes: WP_013934428.1 or WP_013934973.1

55. 5'-deoxyadenosine nuclosidase
   5'-Deoxyadenosine + H2O → 5'-deoxyribose + Adenine  (cytosol)
   Genes: WP_013933694.1

56. O-Phospho-4-hydroxy-L-threonine:2-oxoglutarate aminotransferase, EC 2.6.1.52
   L-Glutamate + 2-Oxo-3-hydroxy-4-phosphobutanoate ⇌ 2-Oxoglutarate + O-Phospho-4-hydroxy-L-threonine  (cytosol)

57. 4-Hydroxy-L-threonine synthase, EC 4.2.3.1
   H2O + O-Phospho-4-hydroxy-L-threonine → 4-Hydroxy-L-threonine + Phosphate  (cytosol)
   Genes: WP_013934518.1

58. 4-Hydroxy-L-threonine kinase, EC 2.7.1
   4-Hydroxy-L-threonine + ATP → ADP + H+ + O-Phospho-4-hydroxy-L-threonine  (cytosol)

59. S-adenosylmethione:2-demthylmenaquinole methyltransferase (menaquinone 8), EC 2.1.1.163
   2-Demethylmenaquinol 8 + S-Adenosyl-L-methionine → S-Adenosyl-L-homocysteine + H+ + Menaquinol 8  (cytosol)
   Genes: WP_013933417.1

60. 4-amino-2-methyl-5-phosphomethylpyrimidine synthetase
   5-amino-1-(5-phospho-D-ribosyl)imidazole + H2O → 4-Amino-2-methyl-5-phosphomethylpyrimidine + 2 Formate + 4 H+  (cytosol)
   Genes: WP_013934290.1

61. Phosphomethylpyrimidine kinase, EC 2.7.4.7
   4-Amino-2-methyl-5-phosphomethylpyrimidine + ATP → 2-Methyl-4-amino-5-hydroxymethylpyrimidine diphosphate + ADP  (cytosol)
   Genes: WP_013933577.1

62. 4-amino-2-methyl-5-phosphomethylpyrimidine synthetase
   5-amino-1-(5-phospho-D-ribosyl)imidazole + H2O + NAD+ → 4-Amino-2-methyl-5-phosphomethylpyrimidine + 2 Formate + 3 H+ + NADH  (cytosol)
   Genes: WP_013934290.1

63. L-aspartate oxidase
   L-Aspartate + Ubiquinone-8 → H+ + Iminoaspartate + Ubiquinol-8  (cytosol)
   Genes: WP_013934347.1

64. L-aspartate oxidase, EC 1.5.99
   L-Aspartate + Fumarate → H+ + Iminoaspartate + Succinate  (cytosol)
   Genes: WP_013934347.1

65. L-aspartate oxidase, EC 1.4.3.16
   L-Aspartate + O2 → H+ + Hydrogen peroxide + Iminoaspartate  (cytosol)
   Genes: WP_013934347.1

66. Biotin synthase (ala-L producing)
   L-Cysteine + Dethiobiotin → L-Alanine + Biotin + 2 H+  (cytosol)
   Genes: WP_013934418.1

67. Biotin synthase, EC 2.8.1.6
   Dethiobiotin + 2 Sulfur ⇌ Biotin + Hydrogen sulfide  (cytosol)

68. Biotin synthase, EC 2.8.1.6
   S-Adenosyl-L-methionine + Dethiobiotin + Sulfur → Biotin + 5'-Deoxyadenosine + H+ + L-Methionine  (cytosol)
   Genes: WP_013934418.1

69. 3,4-Dihydroxy-2-butanone-4-phosphate synthase, EC 4.1.99.12
   D-Ribulose 5-phosphate → 3,4-dihydroxy-2-butanone 4-phosphate + Formate + H+  (cytosol)
   Genes: WP_013934042.1 or WP_013934698.1

70. Riboflavin synthase, EC 2.5.1.78
   4-(1-D-Ribitylamino)-5-aminouracil + 3,4-dihydroxy-2-butanone 4-phosphate → 6,7-Dimethyl-8-(1-D-ribityl)lumazine + 2 H2O + Phosphate  (cytosol)
   Genes: WP_013934043.1 or (WP_013934041.1 and WP_013934043.1)

71. Riboflavin synthase, EC 2.5.1.9
   2 6,7-Dimethyl-8-(1-D-ribityl)lumazine → 4-(1-D-Ribitylamino)-5-aminouracil + Riboflavin  (cytosol)
   Genes: WP_013934041.1 or WP_013934043.1 or (WP_013934041.1 and WP_013934043.1)

72. Flavin reductase, EC 1.5.1.41
   H+ + NADPH + Riboflavin → NADP+ + Reduced riboflavin  (cytosol)
   Genes: WP_013934372.1 and WP_013934373.1

73. Riboflavin kinase, EC 2.7.1.26
   ATP + Riboflavin → ADP + FMN + H+  (cytosol)
   Genes: WP_013934164.1

74. FMN adenylyltransferase, EC 2.7.7.2
   ATP + FMN + H+ → FAD + Diphosphate  (cytosol)
   Genes: WP_013934164.1

75. FMN reductase, EC 1.5.1.42
   FMN + H+ + NADH → Reduced FMN + NAD+  (cytosol)
   Genes: WP_013934523.1

76. FMN reductase, EC 1.5.1.39
   FMN + H+ + NADPH → Reduced FMN + NADP+  (cytosol)
   Genes: WP_013934372.1 and WP_013934373.1

77. 1,4-dihydroxy-2-napthoyl-CoA synthase
   H+ + O-Succinylbenzoyl-CoA → 1,4-dihydroxy-2-napthoyl-CoA + H2O  (cytosol)

78. 1,4-dihydroxy-2-napthoyl-CoA thioesterase
   1,4-dihydroxy-2-napthoyl-CoA + H2O → CoA + 1,4-Dihydroxy-2-naphthoate + H+  (cytosol)
   Genes: WP_013934334.1

79. Erythrose 4-phosphate dehydrogenase, EC 1.2.1.72
   D-Erythrose 4-phosphate + H2O + NAD+ ⇌ 4-Phospho-D-erythronate + 2 H+ + NADH  (cytosol)
   Genes: WP_013934286.1

80. Erythronate 4-phosphate (4per) dehydrogenase, EC 1.1.1.290
   4-Phospho-D-erythronate + NAD+ ⇌ H+ + NADH + 2-Oxo-3-hydroxy-4-phosphobutanoate  (cytosol)

81. FAD reductase, EC 1.5.1.45
   FAD + H+ + NADPH → FADH2 + NADP+  (cytosol)
   Genes: WP_013934372.1 and WP_013934373.1

82. GDP diphosphokinase, EC 2.7.6.5
   ATP + GDP → AMP + H+ + Guanosine 3',5'-bis(diphosphate)  (cytosol)
   Genes: WP_013934404.1

83. Guanosine-3',5'-bis(diphosphate) 3'-diphosphatase, EC 3.1.7.2
   H2O + Guanosine 3',5'-bis(diphosphate) → GDP + Diphosphate  (cytosol)
   Genes: WP_013934404.1

84. GTP cyclohydrolase I, EC 3.5.4.16
   GTP + H2O → 2-Amino-4-hydroxy-6-(erythro-1,2,3-trihydroxypropyl)dihydropteridine triphosphate + Formate + H+  (cytosol)
   Genes: WP_013933384.1 or WP_013934160.1

85. Dihydroneopterin triphosphate pyrophosphatase, EC 3.6.1.67
   2-Amino-4-hydroxy-6-(erythro-1,2,3-trihydroxypropyl)dihydropteridine triphosphate + H2O → Dihydroneopterin monophosphate + H+ + Diphosphate  (cytosol)
   Genes: WP_013933397.1 or WP_013934827.1

86. Dihydroneopterin monophosphate dephosphorylase, EC 3.6.1.-
   Dihydroneopterin monophosphate + H2O → Dihydroneopterin + Phosphate  (cytosol)
   Genes: WP_013933397.1 or WP_013934827.1

87. Dihydroneopterin aldolase reversible, EC 4.1.2.25
   Dihydroneopterin ⇌ 6-hydroxymethyl dihydropterin + Glycolaldehyde  (cytosol)
   Genes: WP_013933531.1

88. 6-hydroxymethyl-dihydropterin pyrophosphokinase, EC 2.7.6.3
   6-hydroxymethyl dihydropterin + ATP → 6-hydroxymethyl-dihydropterin pyrophosphate + AMP + H+  (cytosol)
   Genes: WP_013934746.1

89. GTP cyclohydrolase II (25drapp), EC 3.5.4.25
   GTP + 3 H2O → 2,5-Diamino-6-(ribosylamino)-4-(3H)-pyrimidinone 5'-phosphate + Formate + 2 H+ + Diphosphate  (cytosol)
   Genes: WP_013934042.1 or WP_013934698.1

90. Diaminohydroxyphosphoribosylaminopryrimidine deaminase (25drapp), EC 3.5.4.26
   2,5-Diamino-6-(ribosylamino)-4-(3H)-pyrimidinone 5'-phosphate + H+ + H2O → 5-Amino-6-(5'-phosphoribosylamino)uracil + Ammonium  (cytosol)
   Genes: WP_013934040.1

91. 5-amino-6-(5-phosphoribosylamino)uracil reductase, EC 1.1.1.193
   5-Amino-6-(5'-phosphoribosylamino)uracil + H+ + NADPH → 5-Amino-6-(5'-phosphoribitylamino)uracil + NADP+  (cytosol)
   Genes: WP_013934040.1

92. Pyrimidine phosphatase, EC 3.1.3.-
   5-Amino-6-(5'-phosphoribitylamino)uracil + H2O → 4-(1-D-Ribitylamino)-5-aminouracil + Phosphate  (cytosol)

93. GTP diphosphokinase, EC 2.7.6.5
   ATP + GTP → AMP + Guanosine 3'-diphosphate 5'-triphosphate + H+  (cytosol)
   Genes: WP_013934404.1

94. Guanosine 3'-diphosphate 5'-triphosphate 3'-diphosphatase, EC 3.1.7.2
   Guanosine 3'-diphosphate 5'-triphosphate + H2O → GTP + Diphosphate  (cytosol)
   Genes: WP_013934404.1

95. Hydroxymethylpyrimidine kinase (ATP), EC 2.7.1.49
   4-Amino-5-hydroxymethyl-2-methylpyrimidine + ATP → 4-Amino-2-methyl-5-phosphomethylpyrimidine + ADP + H+  (cytosol)
   Genes: WP_013933577.1

96. Lipoyl(octanoyl) transferase
   H+ + Octanoyl-ACP (n-C8:0ACP) → Acyl carrier protein + Octanoate (protein bound)  (cytosol)
   Genes: WP_013933342.1

97. Lipoate synthase
   [4Fe-4S] iron-sulfur cluster + 2 S-Adenosyl-L-methionine + H+ + NAD+ + Octanoate (protein bound) → [2Fe-2S] iron-sulfur cluster + 2 5'-Deoxyadenosine + 2 Fe2+ + Lipoate (protein bound) + 2 L-Methionine + NADH  (cytosol)
   Genes: WP_013933468.1

98. Biotin synthase
   [2Fe-2S] iron-sulfur cluster + S-Adenosyl-L-methionine + Dethiobiotin → [2Fe-1S] desulfurated iron-sulfur cluster + Biotin + 5'-Deoxyadenosine + H+ + L-Methionine  (cytosol)
   Genes: WP_013934418.1

99. ISC [2Fe-2S] regeneration
   [2Fe-1S] desulfurated iron-sulfur cluster + IscS with bound sulfur + IscU scaffold protein → 4 H+ + IscS sulfur acceptor protein + IscU with bound [2Fe-2S] cluster  (cytosol)

100. ISC Cysteine desulfuration
   L-Cysteine + IscS sulfur acceptor protein → L-Alanine + IscS with bound sulfur  (cytosol)
   Genes: WP_013933708.1 or WP_013934586.1

101. ISC [2Fe-2S] Transfer
   4 H+ + IscU with bound [2Fe-2S] cluster → [2Fe-2S] iron-sulfur cluster + IscU scaffold protein  (cytosol)

102. SUF [2Fe-2S] regeneration
   [2Fe-1S] desulfurated iron-sulfur cluster + ATP + H2O + SufBCD scaffold complex + SufSE with bound sulfur → ADP + 5 H+ + Phosphate + SufBCD with bound [2Fe-2S] cluster + SufSE sulfur acceptor complex  (cytosol)
   Genes: WP_013933522.1 and WP_013934079.1 and WP_013934080.1 and WP_013934082.1 and WP_041581951.1

103. SUF [2Fe-2S] Synthesis II
   ATP + FADH2 + 2 Fe2+ + H2O + SufBCD with bound [2Fe-2S] cluster + 2 SufSE with bound sulfur → ADP + FAD + 7 H+ + Phosphate + SufBCD with two bound [2Fe-2S] clusters + 2 SufSE sulfur acceptor complex  (cytosol)

104. SUF [4Fe-4S] Reduction
   FADH2 + 2 H+ + SufBCD with two bound [2Fe-2S] clusters → FAD + SufBCD with bound [4Fe-4S] cluster  (cytosol)
   Genes: WP_013934080.1 and WP_013934082.1 and WP_041581951.1

105. SUF [4Fe-4S] Transfer
   4 H+ + SufBCD with bound [4Fe-4S] cluster → [4Fe-4S] iron-sulfur cluster + SufBCD scaffold complex  (cytosol)
   Genes: WP_013934077.1 and WP_013934080.1 and WP_013934082.1 and WP_041581951.1

106. SUF Cysteine desulfuration
   L-Cysteine + SufSE sulfur acceptor complex → L-Alanine + SufSE with bound sulfur  (cytosol)
   Genes: WP_013933522.1 and WP_013934079.1

107. SUF [2Fe-2S] Transfer
   4 H+ + SufBCD with bound [2Fe-2S] cluster → [2Fe-2S] iron-sulfur cluster + SufBCD scaffold complex  (cytosol)
   Genes: WP_013934077.1 and WP_013934080.1 and WP_013934082.1 and WP_041581951.1

108. NAD diphosphatase, EC 3.6.1.9
   H2O + NAD+ → AMP + 2 H+ + NMN  (cytosol)
   Genes: WP_013934130.1

109. Nicotinamide-nucleotide adenylyltransferase, EC 2.7.7.18
   ATP + H+ + NMN → NAD+ + Diphosphate  (cytosol)

110. NAD kinase, EC 2.7.1.23
   ATP + NAD+ → ADP + H+ + NADP+  (cytosol)
   Genes: WP_013933320.1

111. NAD synthase (nh3), EC 6.3.1.5
   ATP + Deamino-NAD+ + Ammonium → AMP + H+ + NAD+ + Diphosphate  (cytosol)
   Genes: WP_013933670.1

112. Nmn hydrolysis, EC 3.1.3.5
   H2O + NMN → Phosphate + N Ribosylnicotinamide C11H15N2O5  (extracellular space)
   Genes: WP_013933748.1 or WP_013934373.1

113. Nicotinamidase, EC 3.5.1.19
   H2O + Nicotinamide → Nicotinate + Ammonium  (cytosol)
   Genes: WP_013934787.1

114. Pantothenate kinase, EC 2.7.1.33
   ATP + (R)-Pantothenate → D-4'-Phosphopantothenate + ADP + H+  (cytosol)
   Genes: WP_013934541.1

115. Phosphopantothenate-cysteine ligase, EC 6.3.2.5
   D-4'-Phosphopantothenate + CTP + L-Cysteine → N-((R)-4-Phosphopantothenoyl)-L-cysteine + CMP + H+ + Diphosphate  (cytosol)
   Genes: WP_013933415.1

116. Phosphopantothenoylcysteine decarboxylase, EC 4.1.1.36
   N-((R)-4-Phosphopantothenoyl)-L-cysteine + H+ → CO2 + Pantetheine 4'-phosphate  (cytosol)
   Genes: WP_013933415.1

117. Pantetheine-phosphate adenylyltransferase, EC 2.7.7.3
   ATP + H+ + Pantetheine 4'-phosphate → Dephospho-CoA + Diphosphate  (cytosol)
   Genes: WP_013933713.1

118. Dephospho-CoA kinase, EC 2.7.1.24
   ATP + Dephospho-CoA → ADP + CoA + H+  (cytosol)
   Genes: WP_013934448.1

Genes: WP_013934518.1, WP_013933694.1, WP_013934424.1, WP_049778853.1, WP_013934264.1, WP_013934422.1, WP_013934423.1, WP_013933406.1, WP_013933417.1, WP_013934290.1, WP_013934040.1, WP_013934347.1, WP_013934418.1, WP_013933423.1, WP_013933621.1, WP_013934428.1, WP_013934973.1, WP_013934042.1, WP_013934698.1, WP_013934165.1, WP_013933938.1, WP_013934334.1, WP_013933531.1, WP_013933574.1, WP_013933712.1, WP_013933692.1, WP_013934611.1, WP_013933397.1, WP_013934827.1, WP_013934448.1, WP_013933451.1, WP_013934791.1, WP_013934286.1, WP_013934372.1, WP_013934373.1, WP_013934674.1, WP_013934179.1, WP_013934164.1, WP_013934523.1, WP_013934404.1, WP_013933669.1, WP_013934472.1, WP_013933697.1, WP_013933400.1, WP_013934497.1, WP_013933384.1, WP_013934160.1, WP_013934924.1, WP_013934508.1, WP_013933577.1, WP_013934746.1, WP_013933708.1, WP_013934586.1, WP_013933342.1, WP_013933468.1, WP_013934283.1, WP_013934555.1, WP_041581840.1, WP_013934140.1, WP_013934130.1, WP_013933320.1, WP_013933670.1, WP_013933748.1, WP_013934787.1, WP_013934538.1, WP_013934581.1, WP_013933954.1, WP_013933416.1, WP_013933716.1, WP_041581831.1, WP_013934541.1, WP_013934529.1, WP_013933415.1, WP_013934455.1, WP_013934864.1, WP_013933713.1, WP_013934537.1, WP_013934043.1, WP_013934041.1, WP_013933522.1, WP_013934079.1, WP_013934080.1, WP_013934082.1, WP_041581951.1, WP_013934077.1, WP_013934375.1, WP_013934832.1, WP_013933449.1, WP_013933359.1, WP_013934454.1

Subsystem: Cofactor and Prosthetic Group Biosynthesis